superpathway of acetyl-CoA biosynthesis

Organism: Arabidopsis halleri
Source: AhalleriCyc enzyme list, placed on PMN pathways by enzyme name (computationally predicted pathway/genome database)

Reaction steps:
[acetyl-CoA biosynthesis III (from citrate)]
1. citrate + coenzyme A + ATP => oxaloacetate + acetyl-CoA + phosphate + ADP (EC 2.3.3.8; ATP-CITRATE-PRO-S--LYASE-RXN)
   enzyme: ATP-citrate synthase, encoded by Ah1G11660, Ah1G10160, Ah3G00710, Ah8G12750, Ah2G05820
[pyruvate decarboxylation to acetyl CoA]
2. coenzyme A + a [pyruvate dehydrogenase E2 protein] N6-S-acetyldihydrolipoyl-L-lysine => acetyl-CoA + a [pyruvate dehydrogenase E2 protein] N6-dihydrolipoyl-L-lysine (EC 2.3.1.12; RXN0-1133)
   enzyme: lipoate acetyltransferase, encoded by Ah6G19450, Ah1G40050, Ah5G04040, Ah3G16320, Ah5G21780, Ah1G53510
   follows step 4
3. a [pyruvate dehydrogenase E2 protein] N6-dihydrolipoyl-L-lysine + NAD+ => a [pyruvate dehydrogenase E2 protein] N6-lipoyl-L-lysine + NADH + H+ (EC 1.8.1.4; RXN0-1132)
   enzyme: dihydrolipoamide dehydrogenase, encoded by Ah7G27720, Ah1G45510, Ah3G20280, Ah3G20680
4. pyruvate + a [pyruvate dehydrogenase E2 protein] N6-lipoyl-L-lysine + H+ => a [pyruvate dehydrogenase E2 protein] N6-S-acetyldihydrolipoyl-L-lysine + CO2 (EC 1.2.4.1; RXN0-1134)
   enzyme: pyruvate:[dihydrolipoyllysine-residue acetyltransferase]-lipoyllysine 2-oxidoreductase, encoded by Ah2G20790, Ah4G20830, Ah1G01060, Ah2G07050, Ah1G28310, Ah1G34730, Ah8G14620

Genes (22): Ah1G11660, Ah1G10160, Ah3G00710, Ah8G12750, Ah2G05820, Ah6G19450, Ah1G40050, Ah5G04040, Ah3G16320, Ah5G21780, Ah1G53510, Ah7G27720, Ah1G45510, Ah3G20280, Ah3G20680, Ah2G20790, Ah4G20830, Ah1G01060, Ah2G07050, Ah1G28310, Ah1G34730, Ah8G14620

Identifier: PWY-5173
Pathway class: Acetyl-CoA Biosynthesis
Sub-pathways: acetyl-CoA biosynthesis III (from citrate); pyruvate decarboxylation to acetyl CoA
Linked pathways: pyruvate -> Calvin-Benson-Bassham cycle -> glycolysis IV (plant cytosol)
Evidence in the reference record: curator inference

Summary (from the reference record of this pathway):
Acetyl-CoA is a central metabolite that plays important roles in many aspects of metabolism. In plant cells, there are at least four distinct acetyl-CoA pools in different subcellular compartments, the cytosol, the mitochondrion, the plastid, and the microbody. Each pool is used in the biosynthesis of distinct metabolites in the corresponding subcellular location. The cytosolic acetyl-CoAs are substrates for the synthesis of many secondary metabolites including flavonoids and terpenoids, and very long chain fatty acids which are themselves substrates for storage lipids and cuticle waxes. The mitochondrial acetyl-CoAs feed into the TCA cycle for the generation of energy and reducing power. The plastid acetyl-CoAs serve as precursors of de novo fatty acid biosynthesis. In the glyoxysome, acetyl-CoAs generated from the breakdown of storage lipids are converted to carbohydrates via the glyoxylate cycle and gluconeogenesis. Research advances in the recent years have addressed questions concerning where the individual acetyl-CoA pools are made from, especially for the mitochondrial, plastid and cytosolic pools. In the mitochondrion and plastid, acetyl-CoA is derived from pyruvate by pyruvate dehydrogenase complex composed of three enzyme activities, pyruvate dehydrogenase, dihydrolipoyl acetyltransferase, and dihydrolipoyl dehydrogenase. Pyruvate is generated from glycolysis in the cytosol which then enters the mitochondrion. In the plastid, pyruvate is generated from the Calvin cycle. Plants have two forms of pyruvate dehydrogenase complex, one in the plastid and the other in the mitochondrion. The two complexes differ in many aspects of enzyme characteristics and regulations. In the cytosol, acetyl-CoA is generated from citrate, which itself is derived from the TCA cycle and exported out of the mitochondrion. The conversion of citrate to acetyl-CoA is catalyzed by citrate-ATP lyase. This enzyme activity has only been detected in plants and vertebrates.
